Organism: Populus trichocarpa
Source: PlantRegMap
Method: promoter scan with the factor's binding motif, no further support

Genes with the motif in their promoter (1410):
Potri.008G163800, Potri.010G184200, Potri.001G150600, Potri.010G016000, Potri.T172900, Potri.009G021900, Potri.001G233800, Potri.017G069800, Potri.003G057100, Potri.001G144200, Potri.011G123700, Potri.016G008200, Potri.015G088100, Potri.002G135900, Potri.014G024400, Potri.002G205500, Potri.008G177500, Potri.013G088500, Potri.002G009100, Potri.002G048300, Potri.014G140300, Potri.003G035600, Potri.001G337400, Potri.014G004200, Potri.005G201600,
Potri.004G207900, Potri.T155200, Potri.001G009700, Potri.001G262200, Potri.010G202500, Potri.003G215000, Potri.018G004700, Potri.002G221000, Potri.014G080200, Potri.010G096900, Potri.008G072200, Potri.019G094100, Potri.009G155400, Potri.018G119500, Potri.002G244600, Potri.018G097900, Potri.007G034700, Potri.004G220200, Potri.009G054500, Potri.003G092700, Potri.010G000100, Potri.004G217300, Potri.010G007100, Potri.013G120800, Potri.003G000300,
Potri.010G042800, Potri.010G222700, Potri.004G190200, Potri.011G072200, Potri.014G083000, Potri.001G406100, Potri.006G164600, Potri.014G107100, Potri.012G048100, Potri.006G263100, Potri.017G137200, Potri.002G214500, Potri.012G086200, Potri.017G028400, Potri.002G021500, Potri.007G050500, Potri.010G152300, Potri.012G000900, Potri.016G125400, Potri.019G053100, Potri.002G206900, Potri.019G072000, Potri.017G038600, Potri.005G036900, Potri.010G130300,
Potri.T143800, Potri.008G156000, Potri.004G017600, Potri.006G168200, Potri.008G188900, Potri.001G209300, Potri.006G066200, Potri.019G125900, Potri.001G296900, Potri.005G122400, Potri.010G243600, Potri.014G044500, Potri.004G231700, Potri.001G070000, Potri.016G033900, Potri.005G153200, Potri.005G129200, Potri.014G117600, Potri.006G218200, Potri.005G108700, Potri.017G058400, Potri.001G072300, Potri.010G213000, Potri.011G076400, Potri.017G144400,
Potri.003G177200, Potri.018G119900, Potri.001G404500, Potri.008G176900, Potri.004G030700, Potri.015G101900, Potri.004G018000, Potri.013G104700, Potri.001G250700, Potri.005G103500, Potri.006G034500, Potri.002G057700, Potri.010G112100, Potri.004G125000, Potri.005G082800, Potri.008G163200, Potri.T037600, Potri.005G092000, Potri.001G297600, Potri.003G076000, Potri.005G158500, Potri.007G033900, Potri.005G040800, Potri.004G177900, Potri.008G020200,
Potri.001G466900, Potri.019G105300, Potri.006G276300, Potri.008G187300, Potri.001G024500, Potri.011G123900, Potri.004G086700, Potri.003G169100, Potri.003G135600, Potri.001G137200, Potri.014G035800, Potri.001G300900, Potri.T022300, Potri.018G138500, Potri.014G076500, Potri.014G016800, Potri.006G264600, Potri.008G164600, Potri.014G077200, Potri.009G132600, Potri.005G170400, Potri.019G069900, Potri.006G155900, Potri.019G130700, Potri.002G223900,
Potri.017G086800, Potri.010G183900, Potri.009G063200, Potri.012G131500, Potri.016G138300, Potri.014G067700, Potri.017G054200, Potri.T059400, Potri.019G120900, Potri.001G039700, Potri.011G096300, Potri.002G079100, Potri.012G108400, Potri.001G234500, Potri.013G122500, Potri.004G168400, Potri.015G087900, Potri.018G076800, Potri.002G074800, Potri.010G020600, Potri.018G106500, Potri.014G068700, Potri.017G055300, Potri.016G025200, Potri.010G236600,
Potri.014G197700, Potri.014G126100, Potri.010G233800, Potri.010G125000, Potri.007G113600, Potri.001G331800, Potri.001G003900, Potri.010G001300, Potri.009G046400, Potri.003G060700, Potri.019G055600, Potri.003G049700, Potri.013G043600, Potri.019G055700, Potri.004G232400, Potri.005G081100, Potri.001G256300, Potri.004G125300, Potri.T180400, Potri.001G173500, Potri.006G259500, Potri.005G096400, Potri.001G004500, Potri.005G188900, Potri.T001000,
Potri.009G063000, Potri.015G100200, Potri.015G053000, Potri.018G035400, Potri.005G029300, Potri.019G009600, Potri.001G051500, Potri.004G170100, Potri.017G041300, Potri.008G011200, Potri.012G082100, Potri.002G228100, Potri.018G122700, Potri.017G002900, Potri.005G047200, Potri.007G070900, Potri.018G132400, Potri.005G234200, Potri.013G123100, Potri.018G136400, Potri.001G060800, Potri.006G015900, Potri.005G212500, Potri.008G046100, Potri.017G026800,
Potri.002G210100, Potri.019G005700, Potri.008G103700, Potri.014G183700, Potri.T075900, Potri.019G130100, Potri.014G164200, Potri.001G042900, Potri.017G003700, Potri.010G145800, Potri.001G402900, Potri.012G045100, Potri.004G206500, Potri.011G154600, Potri.002G202300, Potri.007G007000, Potri.003G207800, Potri.003G222400, Potri.019G040500, Potri.015G003200, Potri.001G297100, Potri.005G033800, Potri.007G131200, Potri.009G129700, Potri.002G255000,
Potri.001G219300, Potri.001G021100, Potri.018G115500, Potri.006G066600, Potri.T025600, Potri.007G129100, Potri.001G318400, Potri.001G171500, Potri.002G134200, Potri.017G138800, Potri.010G242300, Potri.010G137400, Potri.008G020000, Potri.013G058200, Potri.001G378500, Potri.001G141800, Potri.001G138500, Potri.012G139300, Potri.006G281200, Potri.002G093300, Potri.001G089900, Potri.001G317300, Potri.014G061000, Potri.005G199400, Potri.002G028800,
Potri.015G040700, Potri.001G045900, Potri.012G135900, Potri.019G122800, Potri.019G001400, Potri.001G350900, Potri.012G042700, Potri.017G020500, Potri.014G072500, Potri.001G386700, Potri.T068700, Potri.010G051400, Potri.016G089000, Potri.006G157200, Potri.001G451300, Potri.013G106000, Potri.003G072700, Potri.006G169900, Potri.005G001300, Potri.014G010300, Potri.010G117900, Potri.011G121800, Potri.008G076300, Potri.001G292000, Potri.T042400,
Potri.014G155500, Potri.016G003400, Potri.004G081100, Potri.012G047200, Potri.005G120400, Potri.010G018000, Potri.003G163200, Potri.013G019400, Potri.T023900, Potri.002G007300, Potri.001G047700, Potri.006G052300, Potri.017G120200, Potri.006G243200, Potri.001G085300, Potri.004G046500, Potri.002G053900, Potri.002G139700, Potri.017G062900, Potri.018G115800, Potri.012G133300, Potri.018G072300, Potri.005G181700, Potri.003G073700, Potri.014G057200,
Potri.015G040400, Potri.015G026400, Potri.009G013400, Potri.002G044800, Potri.004G089600, Potri.015G109200, Potri.T161400, Potri.016G041000, Potri.017G122900, Potri.002G137700, Potri.008G007000, Potri.005G208600, Potri.006G153500, Potri.006G169700, Potri.009G138900, Potri.014G011200, Potri.019G000100, Potri.T146700, Potri.010G134200, Potri.013G129700, Potri.001G278200, Potri.010G250900, Potri.008G038100, Potri.013G139300, Potri.T045200,
Potri.006G061100, Potri.012G069300, Potri.007G088400, Potri.009G168200, Potri.014G049800, Potri.014G047500, Potri.017G146200, Potri.002G181200, Potri.002G206600, Potri.002G054100, Potri.013G011200, Potri.006G083400, Potri.007G012300, Potri.001G263500, Potri.008G032800, Potri.009G148800, Potri.016G078000, Potri.002G242500, Potri.T039000, Potri.014G188300, Potri.015G005300, Potri.010G182200, Potri.019G121200, Potri.010G244100, Potri.011G037000,
Potri.012G133500, Potri.004G000100, Potri.004G167700, Potri.011G070400, Potri.006G006300, Potri.006G210500, Potri.010G179200, Potri.015G060200, Potri.013G071500, Potri.015G007200, Potri.T022400, Potri.010G232100, Potri.008G105300, Potri.012G057500, Potri.001G195100, Potri.005G041400, Potri.001G335700, Potri.004G028100, Potri.004G064900, Potri.001G352600, Potri.009G153800, Potri.002G058900, Potri.006G113200, Potri.011G125200, Potri.010G087600,
Potri.015G140000, Potri.011G085900, Potri.016G106600, Potri.002G119000, Potri.017G000900, Potri.009G131000, Potri.012G006100, Potri.012G118800, Potri.003G182300, Potri.006G158600, Potri.T103700, Potri.001G163700, Potri.001G042100, Potri.003G210800, Potri.002G199300, Potri.007G052600, Potri.001G300600, Potri.009G066800, Potri.005G138500, Potri.011G075700, Potri.001G329700, Potri.008G009500, Potri.007G025200, Potri.008G073400, Potri.018G068100,
Potri.006G090800, Potri.001G006700, Potri.009G148300, Potri.017G151200, Potri.001G059700, Potri.003G085500, Potri.005G209700, Potri.T154900, Potri.006G169600, Potri.011G148000, Potri.003G048200, Potri.014G084800, Potri.014G070100, Potri.015G077900, Potri.003G086000, Potri.010G019000, Potri.009G028600, Potri.017G000300, Potri.017G151800, Potri.001G364900, Potri.013G127100, Potri.002G184200, Potri.008G022600, Potri.014G056000, Potri.014G056600,
Potri.002G088200, Potri.011G057800, Potri.012G079900, Potri.010G196600, Potri.018G085400, Potri.003G203100, Potri.013G023200, Potri.002G101200, Potri.001G068800, Potri.006G247700, Potri.001G434500, Potri.008G027400, Potri.012G017100, Potri.018G124800, Potri.018G094200, Potri.016G108600, Potri.006G263000, Potri.001G126100, Potri.001G120700, Potri.014G082900, Potri.004G175900, Potri.003G220000, Potri.012G145100, Potri.012G036000, Potri.001G007200,
Potri.008G198600, Potri.003G158500, Potri.013G009500, Potri.007G011400, Potri.001G286600, Potri.016G052400, Potri.018G021800, Potri.018G144900, Potri.018G018800, Potri.015G036800, Potri.006G141100, Potri.012G022900, Potri.002G243300, Potri.006G070800, Potri.006G235900, Potri.009G097600, Potri.005G138100, Potri.001G375500, Potri.002G048500, Potri.001G045100, Potri.017G122000, Potri.009G133600, Potri.009G075700, Potri.007G075400, Potri.008G081300,
Potri.001G216200, Potri.001G161600, Potri.T011800, Potri.001G398200, Potri.001G096500, Potri.017G091100, Potri.001G350000, Potri.009G168100, Potri.016G140300, Potri.001G155500, Potri.019G102000, Potri.005G183300, Potri.002G227500, Potri.004G232500, Potri.015G041000, Potri.001G140900, Potri.014G193900, Potri.005G110900, Potri.013G148100, Potri.007G055000, Potri.014G136400, Potri.008G173300, Potri.011G132700, Potri.001G260700, Potri.009G168800,
Potri.002G123300, Potri.014G154200, Potri.009G133500, Potri.017G038200, Potri.009G051800, Potri.014G173300, Potri.006G214600, Potri.001G022300, Potri.013G110800, Potri.019G085000, Potri.014G018800, Potri.007G112300, Potri.010G061500, Potri.017G143000, Potri.013G122000, Potri.019G057800, Potri.004G015700, Potri.019G092600, Potri.019G040400, Potri.009G049300, Potri.013G039700, Potri.019G025400, Potri.006G035700, Potri.001G126400, Potri.005G079200,
Potri.003G091500, Potri.011G026100, Potri.018G136600, Potri.012G065000, Potri.014G008200, Potri.001G095800, Potri.003G167500, Potri.012G024400, Potri.001G105900, Potri.004G231900, Potri.010G213800, Potri.002G043300, Potri.003G066400, Potri.018G138300, Potri.010G004200, Potri.005G213500, Potri.005G178000, Potri.008G016800, Potri.002G141400, Potri.T028300, Potri.009G086800, Potri.014G011800, Potri.004G209000, Potri.004G004700, Potri.001G027200,
Potri.010G058200, Potri.009G057600, Potri.016G005100, Potri.001G305600, Potri.013G055100, Potri.001G331000, Potri.012G134600, Potri.011G108900, Potri.014G127200, Potri.018G072100, Potri.013G071600, Potri.019G058900, Potri.012G013900, Potri.008G062100, Potri.002G207400, Potri.001G045800, Potri.002G184500, Potri.T160100, Potri.T158000, Potri.005G242200, Potri.002G142200, Potri.014G158500, Potri.004G105600, Potri.010G248500, Potri.011G158900,
Potri.018G136900, Potri.016G087100, Potri.008G067300, Potri.008G069200, Potri.014G133400, Potri.017G054000, Potri.012G144100, Potri.002G089800, Potri.003G005700, Potri.010G094800, Potri.004G194200, Potri.004G230900, Potri.T042600, Potri.001G119500, Potri.005G070800, Potri.009G152800, Potri.015G102100, Potri.001G428800, Potri.008G023900, Potri.013G034900, Potri.016G045300, Potri.009G140700, Potri.016G130000, Potri.008G022000, Potri.007G021300,
Potri.009G007900, Potri.001G315600, Potri.009G014800, Potri.019G123100, Potri.005G112600, Potri.006G140000, Potri.010G238300, Potri.004G108800, Potri.006G227600, Potri.004G236700, Potri.005G205100, Potri.001G214500, Potri.002G177700, Potri.005G066700, Potri.016G079700, Potri.002G064800, Potri.008G222600, Potri.001G451500, Potri.008G225000, Potri.008G120100, Potri.001G422500, Potri.006G253700, Potri.006G092000, Potri.T020100, Potri.T012100,
Potri.002G056700, Potri.013G114000, Potri.005G075400, Potri.010G039600, Potri.002G094100, Potri.T061100, Potri.003G147800, Potri.009G127800, Potri.010G107500, Potri.014G115000, Potri.014G188200, Potri.014G068900, Potri.T171800, Potri.006G145700, Potri.018G022500, Potri.005G195800, Potri.008G062600, Potri.002G187500, Potri.005G226600, Potri.016G141100, Potri.002G201600, Potri.004G118300, Potri.006G208400, Potri.012G016700, Potri.006G107400,
Potri.016G116300, Potri.001G320000, Potri.008G172300, Potri.001G101000, Potri.004G213500, Potri.010G185300, Potri.001G249500, Potri.008G030200, Potri.015G049100, Potri.004G035700, Potri.T021800, Potri.001G067700, Potri.T036000, Potri.006G063100, Potri.001G405100, Potri.008G224700, Potri.004G147200, Potri.009G022400, Potri.014G083900, Potri.010G106700, Potri.015G003100, Potri.002G180300, Potri.011G139300, Potri.003G080000, Potri.006G243300,
Potri.004G124300, Potri.001G230300, Potri.011G070300, Potri.018G040300, Potri.009G028800, Potri.005G097900, Potri.012G054800, Potri.004G005100, Potri.001G062500, Potri.T101900, Potri.016G106400, Potri.T137400, Potri.014G056200, Potri.018G065800, Potri.007G119500, Potri.010G136700, Potri.T043300, Potri.012G042000, Potri.001G309200, Potri.010G045000, Potri.010G212800, Potri.T167400, Potri.018G085900, Potri.001G181600, Potri.014G060900,
Potri.010G125700, Potri.009G083600, Potri.001G320400, Potri.008G012700, Potri.001G231000, Potri.008G153500, Potri.010G068900, Potri.T093800, Potri.005G215900, Potri.015G003500, Potri.001G382200, Potri.015G019900, Potri.003G210500, Potri.001G004100, Potri.T046900, Potri.014G010400, Potri.017G139100, Potri.T111100, Potri.001G414800, Potri.001G235700, Potri.011G138900, Potri.005G252300, Potri.018G043900, Potri.007G042300, Potri.010G150900,
Potri.T076700, Potri.014G012300, Potri.007G040000, Potri.008G107800, Potri.003G050500, Potri.005G148400, Potri.003G160100, Potri.009G155800, Potri.010G206400, Potri.013G007400, Potri.014G103600, Potri.002G214100, Potri.012G011700, Potri.012G130900, Potri.002G226400, Potri.017G076300, Potri.008G209900, Potri.004G033000, Potri.016G032600, Potri.001G347100, Potri.019G118600, Potri.013G061900, Potri.T063000, Potri.012G108700, Potri.015G068500,
Potri.002G233000, Potri.003G054300, Potri.001G298200, Potri.004G062100, Potri.009G126800, Potri.005G226000, Potri.019G088800, Potri.007G126400, Potri.015G132900, Potri.003G206400, Potri.008G150200, Potri.009G026100, Potri.005G126700, Potri.018G069700, Potri.002G017400, Potri.002G208800, Potri.006G228600, Potri.008G149300, Potri.005G021500, Potri.017G068500, Potri.017G070500, Potri.010G109300, Potri.001G287400, Potri.004G177500, Potri.002G118900,
Potri.005G064000, Potri.003G169200, Potri.010G119400, Potri.010G026700, Potri.005G017600, Potri.016G067800, Potri.002G139800, Potri.001G472600, Potri.T108900, Potri.012G005500, Potri.004G053200, Potri.011G002500, Potri.001G038800, Potri.018G140600, Potri.006G122200, Potri.001G127800, Potri.001G208800, Potri.014G108600, Potri.011G108800, Potri.T133600, Potri.002G090800, Potri.014G085600, Potri.T060400, Potri.T172600, Potri.005G246300,
Potri.005G250200, Potri.001G188600, Potri.005G008200, Potri.009G102700, Potri.015G028000, Potri.002G178600, Potri.002G117800, Potri.007G138400, Potri.013G102200, Potri.005G013200, Potri.009G073800, Potri.001G133800, Potri.004G064800, Potri.006G204100, Potri.007G137500, Potri.009G121600, Potri.001G297500, Potri.006G085500, Potri.005G116800, Potri.010G099800, Potri.010G213400, Potri.006G229000, Potri.019G059000, Potri.018G101600, Potri.001G032400,
Potri.001G150500, Potri.002G058500, Potri.002G184700, Potri.006G224000, Potri.010G066700, Potri.017G042000, Potri.013G037900, Potri.002G070800, Potri.005G010000, Potri.004G021500, Potri.017G100000, Potri.001G273100, Potri.006G281100, Potri.016G133400, Potri.018G149100, Potri.008G074800, Potri.002G068600, Potri.T009300, Potri.013G098600, Potri.012G010500, Potri.017G051600, Potri.005G058400, Potri.010G088800, Potri.004G130700, Potri.001G335100,
Potri.014G154100, Potri.001G029700, Potri.001G454700, Potri.016G013400, Potri.006G124800, Potri.009G068900, Potri.004G092900, Potri.001G360400, Potri.016G127500, Potri.007G137800, Potri.013G046400, Potri.015G045500, Potri.009G164900, Potri.014G071200, Potri.002G204400, Potri.004G175400, Potri.006G084100, Potri.015G135700, Potri.002G073600, Potri.004G032900, Potri.013G155200, Potri.009G066700, Potri.002G190800, Potri.019G018800, Potri.002G110100,
Potri.010G113800, Potri.001G297300, Potri.014G148700, Potri.001G367700, Potri.T121300, Potri.002G155300, Potri.001G382300, Potri.005G050700, Potri.008G096700, Potri.001G041400, Potri.010G076600, Potri.005G257800, Potri.007G077100, Potri.004G143700, Potri.003G188500, Potri.T045500, Potri.001G361500, Potri.001G456400, Potri.013G106800, Potri.001G000200, Potri.008G053500, Potri.010G045600, Potri.006G258000, Potri.004G157000, Potri.017G088700,
Potri.004G195200, Potri.005G043400, Potri.007G016800, Potri.001G246900, Potri.001G001300, Potri.005G017500, Potri.019G089900, Potri.001G331700, Potri.009G103800, Potri.019G018700, Potri.001G140700, Potri.005G072500, Potri.001G295500, Potri.013G131100, Potri.017G040800, Potri.004G210600, Potri.007G139200, Potri.009G169900, Potri.011G166700, Potri.018G128600, Potri.018G151700, Potri.015G019200, Potri.014G099800, Potri.011G111400, Potri.018G150200,
Potri.010G113300, Potri.009G142300, Potri.018G057800, Potri.017G123800, Potri.009G095800, Potri.018G090200, Potri.009G019000, Potri.019G049500, Potri.013G001400, Potri.017G042700, Potri.008G155800, Potri.005G201800, Potri.014G119800, Potri.017G023200, Potri.010G165800, Potri.010G066300, Potri.001G083600, Potri.T180800, Potri.017G016000, Potri.002G105700, Potri.004G053600, Potri.006G199700, Potri.001G253000, Potri.T177800, Potri.004G133600,
Potri.003G113400, Potri.002G112300, Potri.002G217500, Potri.014G037300, Potri.005G247900, Potri.013G023500, Potri.013G032300, Potri.015G117500, Potri.009G012200, Potri.T024100, Potri.004G132800, Potri.012G018900, Potri.018G141600, Potri.003G096700, Potri.003G202500, Potri.014G021100, Potri.014G117500, Potri.003G028800, Potri.003G105400, Potri.005G253700, Potri.017G074800, Potri.018G143200, Potri.001G409100, Potri.003G179700, Potri.016G019700,
Potri.010G096100, Potri.T140600, Potri.006G066800, Potri.016G064300, Potri.014G130000, Potri.001G461700, Potri.002G136000, Potri.012G024600, Potri.001G240800, Potri.008G167300, Potri.010G146900, Potri.018G019900, Potri.005G193700, Potri.001G467000, Potri.001G323700, Potri.015G074600, Potri.004G051600, Potri.012G032300, Potri.001G090000, Potri.008G020100, Potri.014G060700, Potri.001G191900, Potri.016G064400, Potri.010G140800, Potri.002G061300,
Potri.012G007000, Potri.019G062400, Potri.005G025900, Potri.018G029000, Potri.017G064500, Potri.002G207800, Potri.010G200900, Potri.010G223300, Potri.001G001400, Potri.005G050000, Potri.012G084200, Potri.011G108700, Potri.001G097900, Potri.003G091800, Potri.007G076700, Potri.018G098000, Potri.010G189300, Potri.005G192900, Potri.011G100100, Potri.010G074300, Potri.001G302500, Potri.003G081900, Potri.016G102300, Potri.019G119900, Potri.018G013500,
Potri.004G230100, Potri.009G129600, Potri.009G005900, Potri.001G326300, Potri.014G063300, Potri.014G149900, Potri.006G067500, Potri.003G180200, Potri.002G219700, Potri.014G177500, Potri.001G440300, Potri.009G096200, Potri.017G048700, Potri.009G107600, Potri.T097700, Potri.003G021300, Potri.008G128700, Potri.001G332500, Potri.006G175800, Potri.013G018100, Potri.014G173900, Potri.013G024000, Potri.006G189600, Potri.006G263200, Potri.018G055900,
Potri.006G170100, Potri.007G034100, Potri.005G003000, Potri.014G090100, Potri.007G126900, Potri.001G171100, Potri.T144300, Potri.015G057200, Potri.012G128000, Potri.008G014600, Potri.011G035000, Potri.002G168100, Potri.T052500, Potri.T109900, Potri.004G184700, Potri.002G203200, Potri.005G189900, Potri.010G003600, Potri.015G070300, Potri.007G137400, Potri.011G020100, Potri.015G014400, Potri.006G075300, Potri.006G094600, Potri.001G229500,
Potri.010G206500, Potri.003G213600, Potri.006G056600, Potri.T000500, Potri.008G224100, Potri.T088700, Potri.011G105800, Potri.008G025800, Potri.015G045300, Potri.018G125900, Potri.002G105200, Potri.017G001800, Potri.001G362200, Potri.001G269400, Potri.001G367800, Potri.001G051600, Potri.016G013300, Potri.002G258900, Potri.012G115800, Potri.003G098200, Potri.018G085300, Potri.019G133400, Potri.013G031400, Potri.005G081800, Potri.010G115200,
Potri.004G202800, Potri.016G096400, Potri.006G026900, Potri.016G004500, Potri.014G160200, Potri.002G177800, Potri.013G027700, Potri.010G065400, Potri.001G461900, Potri.016G018700, Potri.001G120100, Potri.009G070300, Potri.014G000200, Potri.018G126600, Potri.015G066500, Potri.014G163000, Potri.003G209800, Potri.018G144800, Potri.006G259600, Potri.019G075800, Potri.006G023500, Potri.001G175000, Potri.006G061000, Potri.015G040600, Potri.008G054100,
Potri.012G006300, Potri.T078900, Potri.008G047900, Potri.004G143200, Potri.002G054000, Potri.006G081600, Potri.014G032800, Potri.001G275700, Potri.012G023100, Potri.019G039500, Potri.013G082200, Potri.013G085300, Potri.006G276400, Potri.006G132600, Potri.001G112800, Potri.017G064800, Potri.T021700, Potri.006G077400, Potri.010G014900, Potri.019G041500, Potri.008G183800, Potri.008G125900, Potri.012G116600, Potri.013G003100, Potri.018G095800,
Potri.013G080500, Potri.009G121900, Potri.019G023000, Potri.T003400, Potri.011G001100, Potri.004G215000, Potri.012G042200, Potri.010G075000, Potri.013G087900, Potri.012G047400, Potri.001G022000, Potri.004G213400, Potri.015G033500, Potri.012G114500, Potri.003G033300, Potri.010G034300, Potri.009G098400, Potri.013G040500, Potri.008G069500, Potri.018G088400, Potri.009G014500, Potri.006G155800, Potri.003G106600, Potri.001G256600, Potri.006G071800,
Potri.011G125400, Potri.012G106700, Potri.004G123900, Potri.003G090000, Potri.007G058700, Potri.016G132200, Potri.004G177600, Potri.006G138000, Potri.T155000, Potri.018G150700, Potri.017G058100, Potri.018G050900, Potri.001G057800, Potri.017G032000, Potri.007G071500, Potri.009G002300, Potri.001G314200, Potri.010G177700, Potri.009G122500, Potri.013G005800, Potri.007G022300, Potri.008G150100, Potri.006G228500, Potri.009G051900, Potri.017G121400,
Potri.006G170000, Potri.004G038900, Potri.002G082300, Potri.006G155500, Potri.007G020900, Potri.004G034100, Potri.003G172100, Potri.005G232000, Potri.011G067900, Potri.006G207400, Potri.009G010200, Potri.005G016300, Potri.010G214900, Potri.004G030800, Potri.009G135300, Potri.005G176300, Potri.002G239500, Potri.006G114600, Potri.006G229800, Potri.009G084600, Potri.014G064800, Potri.T118500, Potri.005G093000, Potri.001G013500, Potri.002G140600,
Potri.005G249700, Potri.010G055100, Potri.005G185600, Potri.001G407800, Potri.002G131100, Potri.005G160400, Potri.010G109600, Potri.002G199800, Potri.002G204000, Potri.014G017800, Potri.002G220900, Potri.005G044900, Potri.001G139400, Potri.001G235300, Potri.001G393100, Potri.002G188700, Potri.019G119800, Potri.002G151000, Potri.001G133600, Potri.019G025700, Potri.004G067000, Potri.005G106400, Potri.006G009200, Potri.004G149400, Potri.005G207700,
Potri.010G104700, Potri.004G053500, Potri.008G136300, Potri.016G057100, Potri.006G180400, Potri.001G109000, Potri.010G149400, Potri.001G357700, Potri.010G062900, Potri.009G086100, Potri.011G123500, Potri.008G149800, Potri.015G115700, Potri.015G070700, Potri.001G168100, Potri.003G159600, Potri.017G122700, Potri.005G090300, Potri.006G183400, Potri.001G332700, Potri.004G094500, Potri.012G010800, Potri.T079800, Potri.018G096200, Potri.014G025500,
Potri.008G108400, Potri.005G066400, Potri.002G022300, Potri.008G066300, Potri.008G150500, Potri.005G013700, Potri.012G038000, Potri.012G008400, Potri.001G183200, Potri.008G120600, Potri.002G131000, Potri.005G129800, Potri.007G088100, Potri.017G009500, Potri.001G066300, Potri.008G214700, Potri.T128200, Potri.013G039900, Potri.005G177400, Potri.013G029800, Potri.011G045200, Potri.005G039700, Potri.001G181900, Potri.002G065400, Potri.011G080600,
Potri.011G070500, Potri.017G021700, Potri.005G229500, Potri.001G174900, Potri.001G043600, Potri.001G266400, Potri.010G015700, Potri.003G121200, Potri.013G028800, Potri.007G019100, Potri.006G211000, Potri.014G093300, Potri.014G122900, Potri.006G122900, Potri.004G102700, Potri.001G460600, Potri.T134100, Potri.003G206300, Potri.011G124000, Potri.010G195400, Potri.018G103600, Potri.005G247300, Potri.008G185400, Potri.015G034800, Potri.001G264700,
Potri.001G442900, Potri.017G007300, Potri.002G005900, Potri.016G060900, Potri.004G165900, Potri.008G118700, Potri.013G115000, Potri.010G077800, Potri.002G240800, Potri.017G121600, Potri.008G173400, Potri.003G073100, Potri.008G172000, Potri.012G063000, Potri.002G112400, Potri.017G002100, Potri.011G011100, Potri.008G204900, Potri.016G105800, Potri.002G015100, Potri.001G312900, Potri.008G143600, Potri.002G224800, Potri.019G088600, Potri.006G109100,
Potri.005G169100, Potri.018G149300, Potri.010G255200, Potri.005G170300, Potri.001G290000, Potri.002G090300, Potri.010G099500, Potri.010G098500, Potri.007G055100, Potri.003G216400, Potri.011G090300, Potri.010G143800, Potri.T130400, Potri.005G114000, Potri.010G162700, Potri.T180700, Potri.001G053800, Potri.014G018400, Potri.018G093600, Potri.002G120300, Potri.004G034300, Potri.005G259300, Potri.008G044900, Potri.009G012500, Potri.T035400,
Potri.002G085800, Potri.002G231500, Potri.009G138300, Potri.008G109200, Potri.003G145700, Potri.011G033200, Potri.003G097900, Potri.011G067300, Potri.010G160800, Potri.009G129100

Regulon: Potri.008G081600 targets
